Pathway: ABC transporters - Francisella frigiditurris
KEGG pathway frc02010
Organism: Francisella frigiditurris (Prokaryotes > Bacteria > other Gammaproteobacteria > Francisella)
Derived from the reference map by orthology, which does not show that the pathway is active here.
Class: Environmental Information Processing > Membrane transport

The ATP-binding cassette (ABC) transporters form one of the largest known protein families, and are widespread in bacteria, archaea, and eukaryotes. They couple ATP hydrolysis to active transport of a wide variety of substrates such as ions, sugars, lipids, sterols, peptides, proteins, and drugs. The structure of a prokaryotic ABC transporter usually consists of three components; typically two integral membrane proteins each having six transmembrane segments, two peripheral proteins that bind and hydrolyze ATP, and a periplasmic (or lipoprotein) substrate-binding protein. Many of the genes for the three components form operons as in fact observed in many bacterial and archaeal genomes. On the other hand, in a typical eukaryotic ABC transporter, the membrane spanning protein and the ATP-binding protein are fused, forming a multi-domain protein with the membrane-spanning domain (MSD) and the nucleotide-binding domain (NBD).

## Interactions and regulation (reference wiring, genes placed by orthology)
* Key: -> activation, -| inhibition, => induced expression, =| repressed expression, --- binding, -+- dissociation, ..> indirect effect, -/- lost interaction, ... state change.
* Lipoprotein is linked to the complex of lolD + KX01_839 [lolC_E_F] (relation type not given)
* Putrescine is linked to the complex of KX01_1815 [potI] + KX01_1813 [potG] + KX01_1794 [potF] + KX01_1814 [potH] (relation type not given)
* Lipopolysaccharide is linked to the complex of lptB + lptG + KX01_1839 [lptF] (relation type not given)
* D-Methionine is linked to the complex of metN + metQ (relation type not given)
* Phospholipid is linked to the complex of KX01_119 [mlaF]/KX01_1594 [mlaF] + KX01_120 [mlaE]/KX01_1593 [mlaE] + KX01_122 [mlaC] + mlaD/KX01_1595 [mlaD] + KX01_123 [mlaB] (relation type not given)

## Genes
* KX01_1794: bacterial extracellular solute-binding family protein [K11073]
* KX01_1815: binding--dependent transport system inner membrane component family protein [K11074]
* KX01_1814: binding--dependent transport system inner membrane component family protein [K11075]
* KX01_1813: polyamine ABC transporter, ATP-binding family protein [K11076; EC 7.6.2.16]
* KX01_122: toluene tolerance, Ttg2 family protein [K07323]
* mlaD (KX01_121): outer membrane lipid asymmetry maintenance protein MlaD [K02067]
* KX01_1595: mce related family protein [K02067]
* KX01_120: ABC transport permease subunit [K02066]
* KX01_1593: ABC transport permease subunit [K02066]
* KX01_123: STAS domain protein [K07122]
* KX01_119: hypothetical protein [K02065]
* KX01_1594: ABC transporter family protein [K02065]
* metQ (KX01_1212): D-methionine-binding lipometQ domain protein [K02072, K02073]
* metN (KX01_1214): methionine import ATP-binding protein MetN [K02071]
* KX01_839: liporeleasing system, transmembrane, LolC/E family protein [K09808]
* lolD (KX01_840): liporeleasing system, ATP-binding protein [K09810; EC 7.6.2.-]
* KX01_1839: putative permease YjgP/YjgQ family protein [K07091]
* lptG (KX01_1840): LPS export ABC transporter permease LptG [K11720]
* lptB (KX01_1518): LPS export ABC transporter ATP-binding protein [K06861; EC 7.5.2.5]
* msbA (KX01_624): lipid A export permease/ATP-binding protein MsbA [K11085; EC 7.5.2.6]
* hlyB (KX01_1068): alpha-hemolysin translocation ATP-binding protein HlyB [K11004]
* hlyB (KX01_338): alpha-hemolysin translocation ATP-binding protein HlyB [K11004]
* cydC (KX01_883): thiol reductant ABC exporter, CydC subunit [K16012]
* cydD (KX01_884): thiol reductant ABC exporter, CydD subunit [K16013]
* KX01_215: ABC transporter family protein [K02471]
